L-leucine biosynthesis in Nitratidesulfovibrio vulgaris str. Hildenborough

Class: Amino-acid biosynthesis. Proteins placed by automatic annotation (unreviewed entries).

Sub-pathway: L-leucine from 3-methyl-2-oxobutanoate
Step 1 of 4: 2-isopropylmalate synthase (EC 2.3.3.13). Genes: leuA (DVU_2981, Q726X5)
  3-methyl-2-oxobutanoate + acetyl-CoA + H2O = (2S)-2-isopropylmalate + CoA + H(+) [RHEA:21524]
Step 4 of 4: branched-chain-amino-acid transaminase (EC 2.6.1.42). Genes: ilvE (DVU_3197, Q725L6)
  L-isoleucine + 2-oxoglutarate = (S)-3-methyl-2-oxopentanoate + L-glutamate [RHEA:24801]
  L-valine + 2-oxoglutarate = 3-methyl-2-oxobutanoate + L-glutamate [RHEA:24813]
  L-leucine + 2-oxoglutarate = 4-methyl-2-oxopentanoate + L-glutamate [RHEA:18321]
